Organism: Marinobacter halophilus. Proteins placed by automatic annotation (unreviewed entries).

Sub-pathway: prephenate from chorismate
Step 1 of 1: chorismate mutase (EC 5.4.99.5); prephenate dehydratase (EC 4.2.1.51). Genes: C7H08_04405 (A0A2T1KGY6)
  chorismate = prephenate [RHEA:13897]
  prephenate + H(+) = 3-phenylpyruvate + CO2 + H2O [RHEA:21648]

Pathway: prephenate biosynthesis (metabolic intermediate biosynthesis) in Marinobacter halophilus.
